Pathway: Lysine degradation - Spongiibacter taiwanensis
KEGG pathway staw00310
Organism: Spongiibacter taiwanensis (Prokaryotes > Bacteria > other Gammaproteobacteria > Spongiibacter)
Projected from a reference pathway through KEGG orthologs, so not all of it need apply to this organism.
Only part of this genome's gene assignments is listed here.
Class: Metabolism > Amino acid metabolism

Reactions:
* 5-Oxopentanoate <=> Glutarate. 5-Oxopentanoate + NAD+ + H2O <=> Glutarate + NADH + H+ (R02401, EC 1.2.1.20). Catalysed by succinate-semialdehyde dehydrogenase / glutarate-semialdehyde dehydrogenase: NCG89_06945, NCG89_12720.
* (S)-2-Hydroxyglutarate => 2-Oxoglutarate. (S)-2-Hydroxyglutarate + Quinone <=> 2-Oxoglutarate + Hydroquinone (R12217, EC 1.1.5.13). Catalysed by (S)-2-hydroxyglutarate dehydrogenase: lhgO (NCG89_04760).
* Crotonoyl-CoA => (S)-3-Hydroxybutanoyl-CoA. (S)-3-Hydroxybutanoyl-CoA <=> Crotonoyl-CoA + H2O (R03026, EC 4.2.1.17). Catalysed by enoyl-CoA hydratase: NCG89_13760; 3-hydroxyacyl-CoA dehydrogenase / enoyl-CoA hydratase / 3-hydroxybutyryl-CoA epimerase: NCG89_13920; 3-hydroxyacyl-CoA dehydrogenase / enoyl-CoA hydratase / 3-hydroxybutyryl-CoA epimerase / enoyl-CoA isomerase: fadB (NCG89_01060), NCG89_13680.
* (S)-3-Hydroxybutanoyl-CoA <=> Acetoacetyl-CoA. (S)-3-Hydroxybutanoyl-CoA + NAD+ <=> Acetoacetyl-CoA + NADH + H+ (R01975, EC 1.1.1.35). Catalysed by 3-hydroxyacyl-CoA dehydrogenase / enoyl-CoA hydratase / 3-hydroxybutyryl-CoA epimerase: NCG89_13920; 3-hydroxyacyl-CoA dehydrogenase / enoyl-CoA hydratase / 3-hydroxybutyryl-CoA epimerase / enoyl-CoA isomerase: fadB, NCG89_13680.
* Acetoacetyl-CoA => Acetyl-CoA. 2 Acetyl-CoA <=> CoA + Acetoacetyl-CoA (R00238, EC 2.3.1.9). Catalysed by acetyl-CoA C-acetyltransferase: NCG89_03365, NCG89_04425, NCG89_04500, NCG89_06180, NCG89_13750, NCG89_13915, NCG89_14340.
* [Dihydrolipoyllysine-residue succinyltransferase] S-glutaryldihydrolipoyllysine => Glutaryl-CoA. Glutaryl-CoA + Enzyme N6-(dihydrolipoyl)lysine <=> CoA + [Dihydrolipoyllysine-residue succinyltransferase] S-glutaryldihydrolipoyllysine (R02571, EC 2.3.1.61). Catalysed by 2-oxoglutarate dehydrogenase E2 component (dihydrolipoamide succinyltransferase): odhB (NCG89_00435).
* Enzyme N6-(dihydrolipoyl)lysine => Enzyme N6-(lipoyl)lysine. Enzyme N6-(dihydrolipoyl)lysine + NAD+ <=> Enzyme N6-(lipoyl)lysine + NADH + H+ (R07618, EC 1.8.1.4). Catalysed by dihydrolipoyl dehydrogenase: lpdA (NCG89_00440).
* 4-Trimethylammoniobutanal => 4-Trimethylammoniobutanoate. 4-Trimethylammoniobutanal + NAD+ + H2O <=> 4-Trimethylammoniobutanoate + NADH + H+ (R03283, EC 1.2.1.3). Catalysed by aldehyde dehydrogenase (NAD+): NCG89_10520, NCG89_13675, NCG89_15650.
